EMBL GEMs Treponema pedis str T A4: Galactose metabolism
Organism: Treponema pedis str T A4
3 reactions.
The model file names no subsystems; reactions are grouped by the subsystem or pathway that their identifiers have in BiGG, VMH, KEGG or MetaCyc, so a group may be only a fragment of its pathway.

- Alpha-D-Galactose 1-phosphate + H+ + UTP <-> Diphosphate + UDPgalactose in the cytosol. Galactose 1 phosphate uridylyltransferase (EC 2.7.7.64), no gene assigned.
- H2O + Tryptophanyl-beta-D-glucuronide -> D-Glucuronate + H+ + L-Tryptophan in the cytosol. Beta-glucuronidase (tryptophanyl), no gene assigned.
- L-Tryptophan + UDP-D-glucuronate <-> UDP + Tryptophanyl-beta-D-glucuronide in the cytosol. Glucuronosyltransferase (tryptophanyl), no gene assigned.